EMBL GEMs Salinihabitans flavidus DSM 27842: Nucleotides and nucleic acids
Organism: Salinihabitans flavidus DSM 27842
7 reactions and 6 genes.
The model file names no subsystems; reactions are grouped by the subsystem or pathway that their identifiers have in BiGG, VMH, KEGG or MetaCyc, so a group may be only a fragment of its pathway.

reaction | equation | compartment | EC | gene rule | PMID
3NUCLE1: 3  nucleotidase  3  AMP | H2O + 3'-AMP => Adenosine + Phosphate | cytosol | 3.1.3.6 | WP_093120020.1 | -
3NUCLE2: 3  nucleotidase  3  UMP | H2O + 3'-UMP => Phosphate + Uridine | cytosol | 3.1.3.6 | WP_093120020.1 | -
3NUCLE3: 3  nucleotidase  3  cMP | H2O + 3'-cmp => Cytidine + Phosphate | cytosol | 3.1.3.6 | WP_093120020.1 | -
3NUCLE4: 3  nucleotidase  guanosine 3  phosphate | H2O + 3'-GMP => Guanosine + Phosphate | cytosol | 3.1.3.6 | WP_093120020.1 | -
PRFGS_1: Phosphoribosylformylglycinamidine synthase | ATP + N2-Formyl-N1-(5-phospho-D-ribosyl)glycinamide + L-Glutamine + H2O => ADP + 2-(Formamido)-N1-(5-phospho-D-ribosyl)acetamidine + L-Glutamate + 2 H+ + Phosphate | cytosol | 6.3.5.3 | WP_093115759.1 and WP_093115761.1 and WP_093119315.1 | -
PRAIS_1: Phosphoribosylaminoimidazole synthetase | ATP + 2-(Formamido)-N1-(5-phospho-D-ribosyl)acetamidine => ADP + 5-amino-1-(5-phospho-D-ribosyl)imidazole + H+ + Phosphate | cytosol | 6.3.3.1 | WP_093118927.1 | -
URIC: Uricase | 2 H2O + O2 + Urate => Allantoin + CO2 + Hydrogen peroxide | cytosol | 1.7.3.3 | WP_093118218.1 | -

Genes: WP_093120020.1, WP_093118927.1, WP_093115759.1, WP_093115761.1, WP_093119315.1, WP_093118218.1